# Chromatin organisation > post-translational histone modification > histone lysine methylation > class-I histone methyltransferase activities > PRC2 histone methylation complex > associated protein factors > PRC2-recruiting factor (TRB)

Organism: Elaeis guineensis
Source: MapMan bin assignment (PLAZA 5.0)

Genes assigned to this bin (4):
- p5.00_sc00161_p0010
- p5.00_sc00247_p0012
- p5.00_sc00302_p0004
- p5.00_sc00302_p0005

Identifier: 12.3.3.2.1.2.1
Parent bin: Chromatin organisation > post-translational histone modification > histone lysine methylation > class-I histone methyltransferase activities > PRC2 histone methylation complex > associated protein factors
